Organism: Citrus clementina
Source: MapMan bin assignment (PLAZA 5.0)

Genes assigned to this bin (1):
- LOC18048984 (bifunctional dTDP-4-dehydrorhamnose 3,5-epimerase/dTDP-4-dehydrorhamnose reductase)

MapMan bin: Carbohydrate metabolism > nucleotide sugar biosynthesis > nucleotide rhamnose biosynthesis > dTDP-rhamnose synthase (NRS-ER)
Identifier: 3.13.6.2
Parent bin: Carbohydrate metabolism > nucleotide sugar biosynthesis > nucleotide rhamnose biosynthesis
